A KEGG organism pathway
Organism: Kerstersia gyiorum (Prokaryotes > Bacteria > Betaproteobacteria > Kerstersia)
Genes are placed on KEGG's reference pathway by orthology. The organism may not use every step.

Reactions:
- 5-Carboxy-2-pentenoyl-CoA => (3S)-3-Hydroxyadipyl-CoA. 5-Carboxy-2-pentenoyl-CoA + H2O <=> (3S)-3-Hydroxyadipyl-CoA (R06942, EC 4.2.1.17). Catalysed by 3-hydroxyacyl-CoA dehydrogenase / enoyl-CoA hydratase / 3-hydroxybutyryl-CoA epimerase: EHF36_02285.
- (3S)-3-Hydroxyadipyl-CoA => 3-Oxoadipyl-CoA. (3S)-3-Hydroxyadipyl-CoA + NAD+ <=> 3-Oxoadipyl-CoA + NADH + H+ (R06941, EC 1.1.1.35). Catalysed by 3-hydroxyacyl-CoA dehydrogenase: EHF36_10590; 3-hydroxyacyl-CoA dehydrogenase / enoyl-CoA hydratase / 3-hydroxybutyryl-CoA epimerase: EHF36_02285.

Name of this pathway: Caprolactam degradation - Kerstersia gyiorum
KEGG pathway kgy00930
Class: Metabolism > Xenobiotics biodegradation and metabolism
